Lipoprotein biosynthesis (N-acyl transfer) in Novosphingobium marinum

Class: Protein modification. Proteins placed by automatic annotation (unreviewed entries).

Member: apolipoprotein N-acyltransferase (EC 2.3.1.269). Genes: lnt (FHS75_002571, A0A7Y9XX64)
  N-terminal S-1,2-diacyl-sn-glyceryl-L-cysteinyl-[lipoprotein] + a glycerophospholipid = N-acyl-S-1,2-diacyl-sn-glyceryl-L-cysteinyl-[lipoprotein] + a 2-acyl-sn-glycero-3-phospholipid + H(+) [RHEA:48228]
